Cysteine Metabolism in Beijerinckia indica subsp indica ATCC 9039
Subsystem of EMBL GEMs Beijerinckia indica subsp indica ATCC 9039, a genome-scale metabolic model of Beijerinckia indica subsp indica ATCC 9039. It holds 9 reactions and 21 genes.
The model file names no subsystems; reactions are grouped by the subsystem or pathway that their identifiers have in BiGG, VMH, KEGG or MetaCyc, so a group may be only a fragment of its pathway.

1. Alanyl aminopeptidase (cys-gly), EC 3.4.13.18
   Cys-Gly + H2O → L-Cysteine + Glycine  (cytosol)
   Genes: WP_012383658.1 or WP_012383857.1 or WP_012385951.1

2. Sulfate adenyltransferase, EC 2.7.7.4
   ATP + GTP + H2O + Sulfate → Adenosine 5'-phosphosulfate + GDP + Phosphate + Diphosphate  (cytosol)
   Genes: WP_012384349.1 or (WP_012383087.1 and WP_012383088.1) or (WP_012383088.1 and WP_012384192.1) or (WP_012383088.1 and WP_041778932.1)

3. Adenylyl-sulfate kinase, EC 2.7.1.25
   Adenosine 5'-phosphosulfate + ATP → ADP + H+ + 3'-Phosphoadenylyl sulfate  (cytosol)
   Genes: WP_012385576.1

4. Phosphoadenylyl-sulfate reductase (thioredoxin), EC 1.8.4.8
   3'-Phosphoadenylyl sulfate + Reduced thioredoxin → 2 H+ + Adenosine 3',5'-bisphosphate + Sulfite + Oxidized thioredoxin  (cytosol)
   Genes: WP_012385151.1 or WP_012385234.1

5. 3',5'-bisphosphate nucleotidase, EC 3.1.3.7
   H2O + Adenosine 3',5'-bisphosphate → AMP + Phosphate  (cytosol)
   Genes: WP_012383921.1 or WP_012384020.1 or WP_012385624.1

6. Phosphoadenylyl-sulfate reductase (glutaredoxin), EC 1.8.4.8
   Glutaredoxin (reduced) + 3'-Phosphoadenylyl sulfate → Glutaredoxin (oxidized) + 2 H+ + Adenosine 3',5'-bisphosphate + Sulfite  (cytosol)
   Genes: WP_012386026.1 or WP_012386217.1

7. Serine O-acetyltransferase, EC 2.3.1.30
   Acetyl-CoA + L-Serine ⇌ O-Acetyl-L-serine + CoA  (cytosol)
   Genes: WP_081433809.1

8. Cysteine synthase, EC 2.5.1.65
   O-Acetyl-L-serine + Hydrogen sulfide → Acetate + L-Cysteine + H+  (cytosol)
   Genes: WP_012383227.1 or WP_012383819.1 or WP_041777961.1

9. O-acetyl-L-serine sulfhydrylase, EC 2.5.1.47
   O-Acetyl-L-serine + Thiosulfate → Acetate + S-Sulfo-L-cysteine  (cytosol)
   Genes: WP_041778121.1